Asparagine biosynthesis in Sulfurihydrogenibium azorense Az-Fu1

Genome GCF_000021545.1 (Aquificota); 1 of 2 orthologous groups present.

- AsnB, Asparagine synthetase B (glutamine-hydrolyzing) (COG0367; EC 6.3.5.4): SULAZ_RS01690 (WP_012673467.1, 644 aa)
Not found in this genome: AsnA (COG2502)
